Dafachronic acid biosynthesis in Amphiprion ocellaris

Class: Steroid hormone biosynthesis. Proteins placed by automatic annotation (unreviewed entries).

Member: cholesterol 7-desaturase (EC 1.14.19.21). Genes: ENSAOCG00000022028.2 (A0A3Q1BTV7)
  cholesterol + NADPH + O2 + H(+) = 7-dehydrocholesterol + NADP(+) + 2 H2O [RHEA:45024]
  cholesterol + NADH + O2 + H(+) = 7-dehydrocholesterol + NAD(+) + 2 H2O [RHEA:51644]
Member: cholesterol 7-desaturase (EC 1.14.19.21). Genes: ENSAOCG00000022028.2 (A0A3Q1BRJ1)
  cholesterol + NADH + O2 + H(+) = 7-dehydrocholesterol + NAD(+) + 2 H2O [RHEA:51644]
  cholesterol + NADPH + O2 + H(+) = 7-dehydrocholesterol + NADP(+) + 2 H2O [RHEA:45024]
